Organism: Fragaria vesca
Source: PlantRegMap
Method: promoter motif matches that lie in conserved elements or pass the FunTFBS conservation filter

Targets with a functional binding site (FunTFBS) (8):
gene05592-v1.0-hybrid, gene08199-v1.0-hybrid, gene25230-v1.0-hybrid, gene16894-v1.0-hybrid, gene13199-v1.0-hybrid, gene10315-v1.0-hybrid, gene27287-v1.0-hybrid, gene18264-v1.0-hybrid

Targets with a motif in a conserved element (68):
gene00207-v1.0-hybrid, gene00696-v1.0-hybrid, gene01688-v1.0-hybrid, gene02222-v1.0-hybrid, gene02286-v1.0-hybrid, gene02287-v1.0-hybrid, gene02322-v1.0-hybrid, gene03338-v1.0-hybrid, gene05027-v1.0-hybrid, gene05063-v1.0-hybrid, gene05079-v1.0-hybrid, gene05923-v1.0-hybrid, gene05924-v1.0-hybrid, gene07677-v1.0-hybrid, gene07821-v1.0-hybrid, gene08192-v1.0-hybrid, gene09309-v1.0-hybrid, gene10012-v1.0-hybrid, gene11239-v1.0-hybrid, gene11254-v1.0-hybrid, gene11255-v1.0-hybrid, gene11256-v1.0-hybrid, gene11352-v1.0-hybrid, gene11442-v1.0-hybrid, gene11729-v1.0-hybrid,
gene12673-v1.0-hybrid, gene13026-v1.0-hybrid, gene13412-v1.0-hybrid, gene13599-v1.0-hybrid, gene13879-v1.0-hybrid, gene14415-v1.0-hybrid, gene14544-v1.0-hybrid, gene16838-v1.0-hybrid, gene17314-v1.0-hybrid, gene17420-v1.0-hybrid, gene17421-v1.0-hybrid, gene17816-v1.0-hybrid, gene18135-v1.0-hybrid, gene18254-v1.0-hybrid, gene18716-v1.0-hybrid, gene19881-v1.0-hybrid, gene20044-v1.0-hybrid, gene20147-v1.0-hybrid, gene21268-v1.0-hybrid, gene21370-v1.0-hybrid, gene21827-v1.0-hybrid, gene21905-v1.0-hybrid, gene21906-v1.0-hybrid, gene21936-v1.0-hybrid, gene22569-v1.0-hybrid,
gene24010-v1.0-hybrid, gene24069-v1.0-hybrid, gene24474-v1.0-hybrid, gene24620-v1.0-hybrid, gene24810-v1.0-hybrid, gene26093-v1.0-hybrid, gene26094-v1.0-hybrid, gene26323-v1.0-hybrid, gene26485-v1.0-hybrid, gene27161-v1.0-hybrid, gene28091-v1.0-hybrid, gene29598-v1.0-hybrid, gene29797-v1.0-hybrid, gene30719-v1.0-hybrid, gene30894-v1.0-hybrid, gene30945-v1.0-hybrid, gene31026-v1.0-hybrid, gene31029-v1.0-hybrid

Regulon: gene09733-v1.0-hybrid targets
